Pyrimidine synthesis in Acidaminobacter hydrogenoformans DSM 2784
Subsystem of AGORA2 Acidaminobacter hydrogenoformans DSM 2784, a genome-scale metabolic model of Acidaminobacter hydrogenoformans DSM 2784, version 2.01. It holds 23 reactions and 22 genes.

1. Carbamoyl-Phosphate Synthase (Glutamine-Hydrolysing), EC 6.3.5.5
   2 ATP + L-glutamine + H2O + Bicarbonate → 2 ADP + Carbamoyl phosphate + L-glutamate + 2 H+ + phosphate  (cytosol)
   Genes: (BLP63_RS13730 or BLP63_RS03805) and BLP63_RS03810
   Rhea 18636; KEGG R00575; MetaNetX MNXR96485

2. aspartate carbamoyltransferase, EC 2.1.3.2
   L-aspartate + Carbamoyl phosphate → N-Carbamoyl-L-aspartate + H+ + phosphate  (cytosol)
   Genes: BLP63_RS15565 or BLP63_RS15560
   Rhea 20016; KEGG R01397; MetaNetX MNXR96080

3. Dihydroorotase, EC 3.5.2.3
   (S)-dihydroorotate + H2O ⇌ N-Carbamoyl-L-aspartate + H+  (cytosol)
   Genes: BLP63_RS00995 or BLP63_RS15570
   Rhea 24299; KEGG R01993; MetaNetX MNXR97428

4. CTP Synthase (Glutamine), EC 6.3.4.2
   ATP + L-glutamine + H2O + UTP → ADP + CTP + L-glutamate + 2 H+ + phosphate  (cytosol)
   Genes: BLP63_RS00120
   Rhea 26429; KEGG R00573; MetaNetX MNXR96945

5. dihydoorotic acid dehydrogenase (quinone8), EC 1.3.5.2
   (S)-dihydroorotate + Ubiquinone-8 → Orotate + Ubiquinol-8  (cytosol)
   Genes: BLP63_RS15585 and BLP63_RS15580
   MetaNetX MNXR68704

6. Orotidine-5-phosphate pyrophosphate phosphoribosyltransferase, EC 2.4.2.10
   Orotate + 5-Phospho-alpha-D-ribose 1-diphosphate → Orotidine 5-phosphate + Diphosphate  (cytosol)
   Genes: BLP63_RS00500
   MetaNetX MNXR69599

7. Orotidine-5-Phosphate Decarboxylase, EC 4.1.1.23
   H+ + Orotidine 5-phosphate → CO2 + UMP  (cytosol)
   Genes: BLP63_RS15575
   Rhea 11599; KEGG R00965; MetaNetX MNXR102190

8. dihydroorotic acid (menaquinone-8), EC 1.3.5.2
   (S)-dihydroorotate + Menaquinone 8 → Menaquinol 8 + Orotate  (cytosol)
   Genes: BLP63_RS15580 and BLP63_RS15585
   MetaNetX MNXR26702

9. Uridine Kinase (ATP:Uridine), EC 2.7.1.213, 2.7.1.48
   ATP + Uridine → ADP + H+ + UMP  (cytosol)
   Genes: BLP63_RS14630 or BLP63_RS13260
   KEGG R00964; MetaNetX MNXR105162

10. cytidine kinase (dCTP:Cytidine), EC 2.7.1.48
   Cytidine + dCTP → CMP + dCDP + H+  (cytosol)
   Genes: BLP63_RS14630
   MetaNetX MNXR73903

11. cytidine kinase (dUTP:Cytidine), EC 2.7.1.48
   Cytidine + dUTP → CMP + dUDP + H+  (cytosol)
   Genes: BLP63_RS14630
   MetaNetX MNXR73904

12. cytidine kinase (dATP:Cytidine), EC 2.7.1.48
   Cytidine + dATP → CMP + dADP + H+  (cytosol)
   Genes: BLP63_RS14630
   MetaNetX MNXR59265

13. cytidine kinase (dGTP:Cytidine), EC 2.7.1.48
   Cytidine + dGTP → CMP + dGDP + H+  (cytosol)
   Genes: BLP63_RS14630
   MetaNetX MNXR73843

14. cytidine kinase (dTTP:Cytidine), EC 2.7.1.48
   Cytidine + dTTP → CMP + dTDP + H+  (cytosol)
   Genes: BLP63_RS14630
   MetaNetX MNXR73844

15. uridine kinase (GTP:Uridine), EC 2.7.1.48
   GTP + Uridine → GDP + H+ + UMP  (cytosol)
   Genes: BLP63_RS14630 or BLP63_RS13260
   KEGG R00968; MetaNetX MNXR105163

16. uridine kinase (ITP:Uridine), EC 2.7.1.48
   ITP(3-) + Uridine → H+ + IDP(3-) + UMP  (cytosol)
   Genes: BLP63_RS14630 or BLP63_RS13260
   KEGG R00970; MetaNetX MNXR105164

17. uridine kinase (UTP:Uridine), EC 2.7.1.48
   Uridine + UTP → H+ + UDP + UMP  (cytosol)
   Genes: BLP63_RS14630
   MetaNetX MNXR73712

18. uridine kinase (dCTP:Uridine), EC 2.7.1.48
   dCTP + Uridine → dCDP + H+ + UMP  (cytosol)
   Genes: BLP63_RS14630
   MetaNetX MNXR73895

19. uridine kinase (dUTP:Uridine), EC 2.7.1.48
   dUTP + Uridine → dUDP + H+ + UMP  (cytosol)
   Genes: BLP63_RS14630
   MetaNetX MNXR73896

20. uridine kinase (dATP:Uridine), EC 2.7.1.48
   dATP + Uridine → dADP + H+ + UMP  (cytosol)
   Genes: BLP63_RS14630
   MetaNetX MNXR59266

21. uridine kinase (dGTP:Uridine), EC 2.7.1.48
   dGTP + Uridine → dGDP + H+ + UMP  (cytosol)
   Genes: BLP63_RS14630
   MetaNetX MNXR73814

22. uridine kinase (dTTP:Uridine), EC 2.7.1.48
   dTTP + Uridine → dTDP + H+ + UMP  (cytosol)
   Genes: BLP63_RS14630
   MetaNetX MNXR73845

23. yUMP synthetase, EC 4.2.1.70
   alpha-D-Ribose 5-phosphate + uracil ⇌ H2O + Pseudouridine 5-phosphate  (cytosol)
   Genes: ((BLP63_RS00530 or BLP63_RS15510) and BLP63_RS02155) or (unknown gene and BLP63_RS07465 and (BLP63_RS03415 or BLP63_RS02515 or BLP63_RS13270) and unknown gene and BLP63_RS01945 and unknown gene)
   MetaNetX MNXR70083

Genes: BLP63_RS15565, BLP63_RS15560, BLP63_RS13730, BLP63_RS03805, BLP63_RS03810, BLP63_RS00120, BLP63_RS15585, BLP63_RS15580, BLP63_RS00995, BLP63_RS15570, BLP63_RS15575, BLP63_RS00500, BLP63_RS14630, BLP63_RS13260, BLP63_RS00530, BLP63_RS15510, BLP63_RS02155, BLP63_RS07465, BLP63_RS03415, BLP63_RS02515, BLP63_RS13270, BLP63_RS01945